One subsystem of EMBL GEMs Lactobacillus sucicola DSM 21376 JCM 15457, a genome-scale metabolic model of Lactobacillus sucicola DSM 21376 JCM 15457: 4 reactions.
The model file names no subsystems; reactions are grouped by the subsystem or pathway that their identifiers have in BiGG, VMH, KEGG or MetaCyc, so a group may be only a fragment of its pathway.

1. Allantoinase, EC 3.5.2.5
   Allantoin + H2O -> Allantoate + H+  (cytosol)

2. Nitrate reductase (Ubiquinol-8)
   Ubiquinol-8 [cytosol] + Nitrate [periplasm] -> Ubiquinone-8 [cytosol] + H2O [periplasm] + Nitrite [periplasm]

3. Nitrite Reductase (Ubiquinole-8, periplasm)
   3 Ubiquinol-8 [cytosol] + 2 H+ [periplasm] + Nitrite [periplasm] -> 3 Ubiquinone-8 [cytosol] + 2 H2O [periplasm] + Ammonium [periplasm]

4. Ureidoglycolate hydrolase, EC 3.5.3.19
   2 H+ + H2O + (-)-Ureidoglycolate -> CO2 + Glyoxylate + 2 Ammonium  (cytosol)

Subsystem: Nitrogen metabolism